AGORA2 Clostridium sphenoides JCM 1415: Alanine and aspartate metabolism
Organism: Clostridium sphenoides JCM 1415
8 reactions and 11 genes.

- L-alanine ⇌ D-alanine in the cytosol. Alanine Racemase (EC 5.1.1.1), encoded by BMX69_RS04720. Rhea 20252; KEGG R00401; MetaNetX MNXR95693.
- 2 D-alanine + ATP → ADP + D-Alanyl-D-alanine + H+ + phosphate in the cytosol. D-alanine--D-alanine ligase (EC 6.3.2.4), no gene assigned. MetaNetX MNXR614.
- L-aspartate + ATP + L-citrulline → AMP + N(omega)-(L-Arginino)succinate + H+ + Diphosphate in the cytosol. Argininosuccinate Synthase (EC 6.3.4.5), encoded by BMX69_RS14570. Rhea 10935; KEGG R01954; MetaNetX MNXR95949.
- N(omega)-(L-Arginino)succinate ⇌ L-arginine + Fumarate in the cytosol. Argininosuccinate Lyase (EC 4.3.2.1), encoded by BMX69_RS23770. Rhea 24023; KEGG R01086; MetaNetX MNXR95948.
- L-aspartate + ATP + L-glutamine + H2O → AMP + L-asparagine + L-glutamate + H+ + Diphosphate in the cytosol. Asparagine Synthase (Glutamine-Hydrolysing) (EC 6.3.5.4), encoded by BMX69_RS03340. Rhea 12231; KEGG R00578; MetaNetX MNXR96059.
- 2-Oxoglutarate + L-aspartate ⇌ L-glutamate + Oxaloacetate in the cytosol. Aspartate Transaminase (EC 2.6.1.1), encoded by BMX69_RS21620 or BMX69_RS11165 or BMX69_RS02735 or BMX69_RS11340 or BMX69_RS01415. Rhea 21827; KEGG R00355; MetaNetX MNXR96079.
- L-aspartate + ATP + Ammonium → AMP + L-asparagine + H+ + Diphosphate in the cytosol. asparagine synthetase (EC 6.3.1.1), encoded by BMX69_RS21570. MetaNetX MNXR81756.
- L-aspartate → Fumarate + Ammonium in the cytosol. L-aspartase (EC 4.3.1.1), encoded by BMX69_RS18595. Rhea 16604; KEGG R00490; MetaNetX MNXR96099.

Genes: BMX69_RS04720, BMX69_RS23770, BMX69_RS14570, BMX69_RS03340, BMX69_RS21570, BMX69_RS18595, BMX69_RS21620, BMX69_RS11165, BMX69_RS02735, BMX69_RS11340, BMX69_RS01415